Peroxisomal fatty acid beta-oxidation in Penicillium steckii

Class: Lipid metabolism. Proteins placed by automatic annotation (unreviewed entries).

Member: acyl-CoA oxidase (EC 1.3.3.6). Genes: PENSTE_c003G04193 (A0A1V6TRV2)
  a 2,3-saturated acyl-CoA + O2 = a (2E)-enoyl-CoA + H2O2 [RHEA:38959]
